Carbon fixation pathways in prokaryotes - Sphingopyxis indica
KEGG pathway sina00720
Organism: Sphingopyxis indica (Prokaryotes > Bacteria > Alphaproteobacteria > Sphingopyxis)
Derived from the reference map by orthology, which does not show that the pathway is active here.
Only part of this genome's gene assignments is listed here.
Class: Metabolism > Energy metabolism

Phosphate acetyltransferase-acetate kinase pathway, acetyl-CoA => acetate (module M00579, complete in this genome)
1. Acetyl-CoA <=> Acetyl phosphate. Acetyl-CoA + Orthophosphate <=> CoA + Acetyl phosphate (R00230, EC 2.3.1.8). Catalysed by phosphate acetyltransferase: KNJ79_09140.
2. Acetyl phosphate <=> Acetate. ATP + Acetate <=> ADP + Acetyl phosphate (R00315, EC 2.7.2.1). Catalysed by acetate kinase: KNJ79_09145.

Reductive citrate cycle (Arnon-Buchanan cycle) (module M00173, partly present)
1. Acetyl-CoA => Pyruvate. 2 Reduced ferredoxin + Acetyl-CoA + CO2 + 2 H+ <=> 2 Oxidized ferredoxin + Pyruvate + CoA (R01196, EC 1.2.7.11). Catalysed by 2-oxoglutarate/2-oxoacid ferredoxin oxidoreductase subunit alpha: KNJ79_09905; 2-oxoglutarate/2-oxoacid ferredoxin oxidoreductase subunit beta: KNJ79_09910.
2. Pyruvate => Phosphoenolpyruvate. ATP + Pyruvate + Orthophosphate <=> AMP + Phosphoenolpyruvate + Diphosphate (R00206, EC 2.7.9.1). Catalysed by pyruvate, orthophosphate dikinase: ppdK (KNJ79_08110).
3. Phosphoenolpyruvate => Oxaloacetate. Orthophosphate + Oxaloacetate <=> H2O + Phosphoenolpyruvate + CO2 (R00345, EC 4.1.1.31). Catalysed by phosphoenolpyruvate carboxylase: ppc (KNJ79_01325).
4. Oxaloacetate => (S)-Malate. (S)-Malate + NAD+ <=> Oxaloacetate + NADH + H+ (R00342, EC 1.1.1.37). Catalysed by malate dehydrogenase: mdh (KNJ79_16615).
5. (S)-Malate <=> Fumarate. (S)-Malate <=> Fumarate + H2O (R01082, EC 4.2.1.2). Catalysed by fumarate hydratase, class I: KNJ79_03630; fumarate hydratase, class II: fumC (KNJ79_02905).
6. Fumarate <=> Succinate. Quinone + Succinate <=> Hydroquinone + Fumarate (R02164, EC 1.3.5.1). Catalysed by succinate dehydrogenase flavoprotein subunit: KNJ79_03220; succinate dehydrogenase iron-sulfur subunit: KNJ79_16635; succinate dehydrogenase cytochrome b subunit: sdhC (KNJ79_03210); succinate dehydrogenase membrane anchor subunit: sdhD (KNJ79_03215).
7. Succinate => Succinyl-CoA. ATP + Succinate + CoA <=> ADP + Orthophosphate + Succinyl-CoA (R00405, EC 6.2.1.5). Catalysed by succinyl-CoA synthetase alpha subunit: sucD (KNJ79_16610); succinyl-CoA synthetase beta subunit: sucC (KNJ79_03685).
8. Succinyl-CoA => 2-Oxoglutarate. 2 Reduced ferredoxin + Succinyl-CoA + CO2 + 2 H+ <=> 2 Oxidized ferredoxin + 2-Oxoglutarate + CoA (R01197, EC 1.2.7.11, 1.2.7.3). Catalysed by 2-oxoglutarate/2-oxoacid ferredoxin oxidoreductase subunit alpha: KNJ79_09905; 2-oxoglutarate/2-oxoacid ferredoxin oxidoreductase subunit beta: KNJ79_09910.
9. 2-Oxoglutarate => Isocitrate. Isocitrate + NADP+ <=> 2-Oxoglutarate + CO2 + NADPH + H+ (R00267, EC 1.1.1.42). Catalysed by isocitrate dehydrogenase: KNJ79_15025.
10. Isocitrate => cis-Aconitate. Isocitrate <=> cis-Aconitate + H2O (R01900, EC 4.2.1.3). Catalysed by aconitate hydratase: acnA (KNJ79_16240).
11. cis-Aconitate => Citrate. Citrate <=> cis-Aconitate + H2O (R01325, EC 4.2.1.3). Catalysed by aconitate hydratase: acnA.
12. Citrate => (3S)-Citryl-CoA. Reaction R01322.
13. (3S)-Citryl-CoA => Oxaloacetate + Acetyl-CoA. Reaction R00354.

Further reactions
Acetyl-CoA => Malonyl-CoA. ATP + Acetyl-CoA + HCO3- <=> ADP + Orthophosphate + Malonyl-CoA (R00742, EC 6.4.1.2). Catalysed by acetyl-CoA carboxylase, biotin carboxylase subunit: accC (KNJ79_06280); acetyl-CoA carboxylase carboxyl transferase subunit alpha: KNJ79_12550; acetyl-CoA carboxylase carboxyl transferase subunit beta: accD (KNJ79_10430); acetyl-CoA carboxylase biotin carboxyl carrier protein: accB (KNJ79_06285).
(S)-Methylmalonyl-CoA => (R)-Methylmalonyl-CoA. (R)-Methylmalonyl-CoA <=> (S)-Methylmalonyl-CoA (R02765, EC 5.1.99.1). Catalysed by methylmalonyl-CoA/ethylmalonyl-CoA epimerase: mce (KNJ79_09705).
(R)-Methylmalonyl-CoA <=> Succinyl-CoA (R00833, EC 5.4.99.2). Catalysed by methylmalonyl-CoA mutase: scpA (KNJ79_09710).
2-Methylfumaryl-CoA <=> 3-Methylfumaryl-CoA (R09283, EC 5.4.1.3). Catalysed by 2-methylfumaryl-CoA isomerase: KNJ79_05725.
3-Methylfumaryl-CoA => (3S)-Citramalyl-CoA. 3-Methylfumaryl-CoA + H2O <=> (3S)-Citramalyl-CoA (R09282, EC 4.2.1.153). Catalysed by 3-methylfumaryl-CoA hydratase: KNJ79_06720.
Acetoacetyl-CoA => Acetyl-CoA. 2 Acetyl-CoA <=> CoA + Acetoacetyl-CoA (R00238, EC 2.3.1.9). Catalysed by acetyl-CoA C-acetyltransferase: KNJ79_02875, KNJ79_03105, KNJ79_05720, KNJ79_08735, KNJ79_09125, KNJ79_09835, KNJ79_12605, KNJ79_14745.
10-Formyltetrahydrofolate => 5,10-Methenyltetrahydrofolate. 5,10-Methenyltetrahydrofolate + H2O <=> 10-Formyltetrahydrofolate + H+ (R01655, EC 3.5.4.9). Catalysed by methylenetetrahydrofolate dehydrogenase (NADP+) / methenyltetrahydrofolate cyclohydrolase: folD (KNJ79_01245).
5,10-Methenyltetrahydrofolate => 5,10-Methylenetetrahydrofolate. 5,10-Methylenetetrahydrofolate + NADP+ <=> 5,10-Methenyltetrahydrofolate + NADPH (R01220, EC 1.5.1.5). Catalysed by methylenetetrahydrofolate dehydrogenase (NADP+) / methenyltetrahydrofolate cyclohydrolase: folD.
5,10-Methylenetetrahydrofolate => 5-Methyltetrahydrofolate. 5-Methyltetrahydrofolate + NAD+ <=> 5,10-Methylenetetrahydrofolate + NADH + H+ (R07168, EC 1.5.1.54). Catalysed by methylenetetrahydrofolate reductase (NADH): metF (KNJ79_04000).
Acetate => Acetyl-CoA. ATP + Acetate + CoA <=> AMP + Diphosphate + Acetyl-CoA (R00235, EC 6.2.1.1). Catalysed by acetyl-CoA synthetase: acs (KNJ79_12610).

Modules complete in this genome
Phosphate acetyltransferase-acetate kinase pathway, acetyl-CoA => acetate (M00579)
